Amino acid metabolism > biosynthesis > aspartate family > aspartate-derived amino acids > isoleucine
Trifolium pratense, MapMan bin assignment (PLAZA 5.0)

Identifier: 4.1.2.2.8
Parent bin: Amino acid metabolism > biosynthesis > aspartate family > aspartate-derived amino acids
Child terms with annotated genes: Amino acid metabolism > biosynthesis > aspartate family > aspartate-derived amino acids > isoleucine > threonine reactive imine intermediate deaminase (RidA) (2); Amino acid metabolism > biosynthesis > aspartate family > aspartate-derived amino acids > isoleucine > methionine gamma-lyase (5); Amino acid metabolism > biosynthesis > aspartate family > aspartate-derived amino acids > isoleucine > acetolactate synthase complex (3); Amino acid metabolism > biosynthesis > aspartate family > aspartate-derived amino acids > isoleucine > ketol-acid reductoisomerase (2); Amino acid metabolism > biosynthesis > aspartate family > aspartate-derived amino acids > isoleucine > dihydroxy-acid dehydratase (2); Amino acid metabolism > biosynthesis > aspartate family > aspartate-derived amino acids > isoleucine > valine/leucine/isoleucine aminotransferase (3)

Amino acid metabolism > biosynthesis > aspartate family > aspartate-derived amino acids > isoleucine > threonine reactive imine intermediate deaminase (RidA) (2):
TPR.G34801 TPR.G1217

Amino acid metabolism > biosynthesis > aspartate family > aspartate-derived amino acids > isoleucine > methionine gamma-lyase (5):
TPR.G21324, TPR.G21332, TPR.G21333, TPR.G22093, TPR.G34814

Amino acid metabolism > biosynthesis > aspartate family > aspartate-derived amino acids > isoleucine > acetolactate synthase complex (3):
TPR.G14204, TPR.G36762, TPR.G6794

Amino acid metabolism > biosynthesis > aspartate family > aspartate-derived amino acids > isoleucine > ketol-acid reductoisomerase (2):
TPR.G11574, TPR.G14245

Amino acid metabolism > biosynthesis > aspartate family > aspartate-derived amino acids > isoleucine > dihydroxy-acid dehydratase (2):
TPR.G16630, TPR.G30672

Amino acid metabolism > biosynthesis > aspartate family > aspartate-derived amino acids > isoleucine > valine/leucine/isoleucine aminotransferase (3):
- TPR.G27860
- TPR.G30214
- TPR.G22333
